Organism: Dyadobacter luteus. Proteins placed by automatic annotation (unreviewed entries).

Member: glycine hydroxymethyltransferase (EC 2.1.2.1). Genes: glyA (DSL64_24360, A0A3D8Y7W4), glyA (DSL64_06215, A0A3D8YF31)
  (6R)-5,10-methylene-5,6,7,8-tetrahydrofolate + glycine + H2O = (6S)-5,6,7,8-tetrahydrofolate + L-serine [RHEA:15481]
Member: methylenetetrahydrofolate reductase (NADH) (EC 1.5.1.54); methylenetetrahydrofolate reductase [NAD(P)H] (EC 1.5.1.20). Genes: DSL64_23510 (A0A3D8Y4W5)
  (6S)-5-methyl-5,6,7,8-tetrahydrofolate + NAD(+) = (6R)-5,10-methylene-5,6,7,8-tetrahydrofolate + NADH + H(+) [RHEA:19821]
Member: methylenetetrahydrofolate dehydrogenase (NADP(+)) (EC 1.5.1.5); methenyltetrahydrofolate cyclohydrolase (EC 3.5.4.9). Genes: folD (DSL64_01000, A0A3D8YH65)
  (6R)-5,10-methylene-5,6,7,8-tetrahydrofolate + NADP(+) = (6R)-5,10-methenyltetrahydrofolate + NADPH [RHEA:22812]
  (6R)-5,10-methenyltetrahydrofolate + H2O = (6R)-10-formyltetrahydrofolate + H(+) [RHEA:23700]

Pathway: tetrahydrofolate interconversion (one-carbon metabolism) in Dyadobacter luteus.
